5-phospho-alpha-D-ribose 1-diphosphate biosynthesis in Hypericibacter adhaerens

Class: Metabolic intermediate biosynthesis. Proteins placed by automatic annotation (unreviewed entries).

Sub-pathway: 5-phospho-alpha-D-ribose 1-diphosphate from D-ribose 5-phosphate (route I)
Step 1 of 1: ribose-phosphate diphosphokinase (EC 2.7.6.1). Genes: prs (FRZ61_09480, A0A5J6MTU5)
  D-ribose 5-phosphate + ATP = 5-phospho-alpha-D-ribose 1-diphosphate + AMP + H(+) [RHEA:15609]

Sub-pathway: 5-phospho-alpha-D-ribose 1-diphosphate from D-ribose 5-phosphate (route II)
Step 3 of 3: ribose 1,5-bisphosphate phosphokinase (EC 2.7.4.23). Genes: phnN (FRZ61_19460, A0A5J6MY08)
  alpha-D-ribose 1,5-bisphosphate + ATP = 5-phospho-alpha-D-ribose 1-diphosphate + ADP [RHEA:20109]
